A KEGG organism pathway
Organism: Leptolinea sp. HRD-7 (Prokaryotes > Bacteria > Chloroflexota > Leptolinea)
Derived from the reference map by orthology, which does not show that the pathway is active here.

Reaction sequence 1
Step 1: GDP-mannose => GDP-4-dehydro-6-deoxy-D-mannose. GDP-mannose <=> GDP-4-dehydro-6-deoxy-D-mannose + H2O (R00888, EC 4.2.1.47). Catalysed by GDPmannose 4,6-dehydratase: gmd (hrd7_20950).
Step 2: GDP-4-dehydro-6-deoxy-D-mannose => GDP-L-fucose. GDP-L-fucose + NADP+ <=> GDP-4-dehydro-6-deoxy-D-mannose + NADPH + H+ (R05692, EC 1.1.1.271). Catalysed by GDP-L-fucose synthase: fcl (hrd7_00840).

Reaction sequence 2 (genes listed for only part of it)
Step 1: D-Fructose 6-phosphate <=> D-Mannose 6-phosphate. D-Mannose 6-phosphate <=> D-Fructose 6-phosphate (R00772, EC 5.3.1.8). Catalysed by mannose-6-phosphate isomerase: hrd7_06290.
Step 2: D-Mannose 6-phosphate <=> D-Mannose 1-phosphate. Reaction R01818. No gene is listed for this step.
Step 3: D-Mannose 1-phosphate => GDP-mannose. GTP + D-Mannose 1-phosphate <=> Diphosphate + GDP-mannose (R00885, EC 2.7.7.13). Catalysed by mannose-1-phosphate guanylyltransferase: manC (hrd7_29990).

Further reactions
* D-Fructose => D-Fructose 6-phosphate. ATP + D-Fructose <=> ADP + D-Fructose 6-phosphate (R00760, EC 2.7.1.4). Catalysed by fructokinase: hrd7_06300, hrd7_19310.
* D-Fructose 6-phosphate => D-Fructose 1,6-bisphosphate. ATP + D-Fructose 6-phosphate <=> ADP + D-Fructose 1,6-bisphosphate (R00756, EC 2.7.1.11). Catalysed by 6-phosphofructokinase 1: pfkA_2 (hrd7_22780); ATP-dependent phosphofructokinase / diphosphate-dependent phosphofructokinase: hrd7_02520, pfkA_1 (hrd7_10370), pfk-2 (hrd7_22440).
* D-Fructose 6-phosphate <=> D-Fructose 1,6-bisphosphate. Diphosphate + D-Fructose 6-phosphate <=> Orthophosphate + D-Fructose 1,6-bisphosphate (R00764, EC 2.7.1.90). Catalysed by ATP-dependent phosphofructokinase / diphosphate-dependent phosphofructokinase: hrd7_02520, pfkA_1, pfk-2.
* D-Fructose 1,6-bisphosphate <=> D-Glyceraldehyde 3-phosphate. D-Fructose 1,6-bisphosphate <=> Glycerone phosphate + D-Glyceraldehyde 3-phosphate (R01068, EC 4.1.2.13). Catalysed by fructose-bisphosphate aldolase, class II: hrd7_28280, hrd7_08490, hrd7_20510.
* D-Glyceraldehyde 3-phosphate <=> Glycerone phosphate (R01015, EC 5.3.1.1). Catalysed by triosephosphate isomerase (TIM): tpiA (hrd7_01350).
* D-Fructose 1-phosphate <=> Glycerone phosphate + D-Glyceraldehyde (R02568, EC 4.1.2.13). Catalysed by fructose-bisphosphate aldolase, class II: hrd7_28280, hrd7_08490, hrd7_20510.
* alpha-D-Glucose <=> D-Fructose (R00878, EC 5.3.1.5). Catalysed by xylose isomerase: xylA (hrd7_05970).
* L-Fucose <=> L-Fuculose (R03163, EC 5.3.1.25, 5.3.1.3). Catalysed by L-fucose/D-arabinose isomerase: fucI (hrd7_28260).
* L-Fuculose 1-phosphate => (S)-Lactaldehyde + Glycerone phosphate. L-Fuculose 1-phosphate <=> Glycerone phosphate + (S)-Lactaldehyde (R02262, EC 4.1.2.17). Catalysed by L-fuculose-phosphate aldolase: fucA (hrd7_01530).
* D-Allose 6-phosphate <=> D-Allulose 6-phosphate (R09030, EC 5.3.1.6). Catalysed by ribose 5-phosphate isomerase B: hrd7_30150, hrd7_02970.
* D-Mannitol 1-phosphate <=> Mannitol. D-Mannitol 1-phosphate + H2O <=> Mannitol + Orthophosphate (R02167, EC 3.1.3.22). Catalysed by mannitol-1-/sugar-/sorbitol-6-phosphatase: hrd7_02450.

This pathway is Fructose and mannose metabolism - Leptolinea sp. HRD-7.
KEGG pathway lek00051
Class: Metabolism > Carbohydrate metabolism

Modules complete in this genome
* GDP-L-Fuc biosynthesis, GDP-Man => GDP-L-Fuc (M01016)
